Fatty acids biosynthesis in Pacificitalea manganoxidans DY25

Genome GCF_002504165.1 (Alphaproteobacteria); 14 of 15 orthologous groups present.

- AccA, Acetyl-CoA carboxylase alpha subunit (COG0825; EC 6.4.1.2): CBW24_RS04825 (WP_097372844.1, 320 aa)
- AccB, Biotin carboxyl carrier protein (COG0511): CBW24_RS07080 (WP_097373123.1, 155 aa), CBW24_RS07100 (WP_097373127.1, 128 aa), CBW24_RS10185 (WP_088661732.1, 161 aa), CBW24_RS16035 (WP_097374394.1, 71 aa)
- AccD, Acetyl-CoA carboxylase beta subunit (COG0777; EC 6.4.1.2): CBW24_RS14715 (WP_088662776.1, 353 aa)
- FabD, Malonyl CoA-acyl carrier protein transacylase (COG0331; EC 2.3.1.39): CBW24_RS06205 (WP_097373018.1, 316 aa)
- FabH, 3-oxoacyl-[acyl-carrier-protein] synthase III (COG0332; EC 2.3.1.41;EC 2.3.1.180): CBW24_RS06385 (WP_097373038.1, 323 aa)
- FabG, 3-oxoacyl-[acyl-carrier-protein] reductase (COG1028; EC 1.1.1.100): CBW24_RS00240 (WP_088663148.1, 241 aa), CBW24_RS01120 (WP_097372397.1, 265 aa), CBW24_RS01155 (WP_097372402.1, 266 aa), CBW24_RS02855 (WP_097372612.1, 269 aa), CBW24_RS04910 (WP_097372855.1, 221 aa), CBW24_RS05790 (WP_097372960.1, 266 aa), CBW24_RS05810 (WP_097372964.1, 244 aa), CBW24_RS06210 (WP_097373019.1, 245 aa), CBW24_RS06500 (WP_097373057.1, 267 aa), CBW24_RS06995 (WP_232530248.1, 259 aa), CBW24_RS08220 (WP_198405150.1, 265 aa), CBW24_RS08870 (WP_088663787.1, 252 aa), CBW24_RS09375 (WP_097373430.1, 257 aa), CBW24_RS13460 (WP_088664655.1, 247 aa), CBW24_RS15240 (WP_097374274.1, 268 aa), CBW24_RS15255 (WP_097374276.1, 265 aa), CBW24_RS15430 (WP_097374298.1, 254 aa), CBW24_RS15880 (WP_088664204.1, 248 aa), CBW24_RS16045 (WP_097374395.1, 251 aa), CBW24_RS16325 (WP_067919701.1, 247 aa), CBW24_RS16330 (WP_067919702.1, 274 aa), CBW24_RS17055 (WP_097374494.1, 265 aa), CBW24_RS17735 (WP_097374586.1, 258 aa), CBW24_RS17875 (WP_097374615.1, 285 aa), CBW24_RS18090 (WP_097374643.1, 234 aa)
- FabA, 3-hydroxymyristoyl/3-hydroxydecanoyl-[acyl carrier protein] dehydratase (COG0764; EC 4.2.1.59): CBW24_RS07665 (WP_097373196.1, 161 aa), CBW24_RS12615 (WP_088663594.1, 167 aa)
- FabI, Enoyl-[acyl-carrier-protein] reductase (COG0623; EC 1.3.1.9): CBW24_RS04530 (WP_097372811.1, 269 aa), CBW24_RS12625 (WP_088663592.1, 262 aa)
- FabB, 3-oxoacyl-[acyl-carrier-protein] synthase (COG0304; EC 2.3.1.41): CBW24_RS06220 (WP_088662001.1, 420 aa), CBW24_RS09840 (WP_088661797.1, 402 aa), CBW24_RS12620 (WP_088663593.1, 406 aa)
- PaaJ, Acetyl-CoA acetyltransferase (COG0183; EC 2.3.1.9): CBW24_RS00245 (WP_088663147.1, 391 aa), CBW24_RS01385 (WP_097372437.1, 392 aa), CBW24_RS02300 (WP_097372550.1, 400 aa), CBW24_RS02680 (WP_097372588.1, 403 aa), CBW24_RS06985 (WP_097373107.1, 393 aa), CBW24_RS16160 (WP_097374417.1, 395 aa)
- FadB, 3-hydroxyacyl-CoA dehydrogenase (COG1250; EC 1.1.1.35): CBW24_RS02685 (WP_097372589.1, 733 aa), CBW24_RS08225 (WP_097373276.1, 308 aa), CBW24_RS09990 (WP_198405170.1, 755 aa), CBW24_RS13810 (WP_088662614.1, 291 aa)
- CaiD, Enoyl-CoA hydratase/carnithine racemase (COG1024; EC 4.2.1.17;EC 4.2.1.149): CBW24_RS02685 (WP_097372589.1, 733 aa), CBW24_RS07575 (WP_088663974.1, 258 aa), CBW24_RS09990 (WP_198405170.1, 755 aa), CBW24_RS14200 (WP_097373945.1, 268 aa), CBW24_RS15200 (WP_088662863.1, 258 aa), CBW24_RS16060 (WP_097374398.1, 257 aa), CBW24_RS16995 (WP_097374478.1, 265 aa)
- CaiA, Acyl-CoA dehydrogenase (COG1960; EC 1.3.99.-): CBW24_RS01290 (WP_097372423.1, 575 aa), CBW24_RS02665 (WP_097372585.1, 592 aa), CBW24_RS07000 (WP_097373110.1, 402 aa), CBW24_RS11510 (WP_097373670.1, 408 aa), CBW24_RS14635 (WP_097374001.1, 563 aa), CBW24_RS16095 (WP_097374404.1, 386 aa), CBW24_RS16180 (WP_232530353.1, 383 aa)
- AcpP, Acyl carrier protein (COG0236): CBW24_RS06215 (WP_088662002.1, 77 aa), CBW24_RS09835 (WP_088661798.1, 90 aa)
Not found in this genome: AccC (COG0439)
